Solyc11g008830.1 targets
Solanum lycopersicum, PlantRegMap

Method: promoter scan with the factor's binding motif, no further support

Genes with the motif in their promoter (1610):
Solyc03g033290.1 MBD5 Solyc00g035020.1 Solyc02g067550.1 Solyc04g076530.2 Solyc08g008550.2 Solyc07g021300.1 Solyc04g082130.2 Solyc05g055990.2 Solyc00g024050.1 Solyc05g014690.1 Solyc03g053050.1 Solyc11g071370.1 Solyc11g005290.1 Solyc11g009090.1 Solyc00g217960.1 Solyc10g083110.1 Solyc00g099570.1 Solyc11g019970.1 Solyc11g012100.1 Solyc02g084180.1 Solyc12g089300.1 Solyc08g075090.2 Solyc02g069910.1 Solyc01g006680.2
Solyc07g064660.1 Solyc10g084740.1 Solyc01g057160.1 FBA4 Solyc11g071780.1 Solyc06g008530.1 Solyc07g066210.2 Solyc11g062330.1 Solyc04g024820.1 Solyc00g088210.1 Solyc00g017920.1 Solyc10g044960.1 Solyc12g027840.1 Solyc00g124840.1 Solyc09g008790.2 Solyc11g018740.1 Solyc10g008370.2 Solyc02g065220.2 Solyc02g050300.1 Solyc00g031380.1 Solyc08g075310.2 Solyc11g050890.1 Solyc01g073850.1 Solyc10g007160.1 Solyc11g007940.1
Solyc08g005210.2 Solyc02g063260.2 Solyc00g090650.1 Solyc00g028530.1 Solyc07g062770.2 Solyc10g007370.1 Solyc05g043210.1 Solyc07g017460.1 Solyc05g011930.2 Solyc00g031040.1 Solyc06g051660.1 Solyc10g018770.1 SERK3A Solyc10g018690.1 Solyc09g007410.2 Solyc07g041420.1 Solyc11g069970.1 Solyc06g065840.2 Solyc06g011580.1 Solyc07g053520.1 Solyc01g109070.2 Solyc06g083870.2 Solyc03g113350.2 Solyc06g082170.2 Solyc01g067790.2
Solyc03g007600.2 Solyc12g014110.1 Solyc01g058560.1 Solyc01g009800.1 Solyc11g006560.1 Solyc11g066550.1 Solyc12g017670.1 Solyc06g019200.2 Solyc11g013020.1 Solyc10g078950.1 Solyc09g098390.2 Solyc06g054370.1 Solyc04g076900.1 Solyc00g135050.1 Solyc03g097540.1 Solyc07g066270.2 Solyc02g078890.1 Solyc00g036750.1 Solyc01g011270.1 Solyc09g042340.1 Solyc03g065240.1 Solyc09g018900.1 Solyc09g091920.2 Solyc08g065990.2 Solyc06g075640.1
Solyc03g117930.2 Solyc03g122050.1 Solyc10g039400.1 Solyc02g094770.1 Solyc00g112490.1 Solyc11g010630.2 Solyc10g080230.1 Solyc01g010980.1 Solyc00g104310.1 Solyc10g009120.1 Solyc01g058660.1 Solyc04g082690.1 Solyc08g036480.1 Solyc01g108510.2 Solyc03g111470.1 Solyc01g087460.1 Solyc00g046980.1 Solyc03g005330.1 Solyc06g051590.1 Solyc11g027680.1 Solyc02g071840.1 Solyc08g006700.2 Solyc01g056690.2 Solyc02g077580.1 Solyc09g020020.1
Solyc09g011030.2 Solyc09g083370.2 Solyc01g007180.2 Solyc02g077910.2 Solyc07g026530.1 Solyc06g076050.2 Solyc00g139760.1 Solyc11g069340.1 MAPKKKe Solyc10g047250.1 Solyc07g021320.2 TPSI1 Solyc09g010450.1 Solyc06g064550.2 Solyc12g042990.1 Solyc04g077050.2 Solyc01g011190.1 Solyc01g057800.1 Solyc00g055950.1 Solyc12g044750.1 Solyc07g007490.1 Solyc00g031020.1 Solyc12g007060.1 Solyc06g050890.1 Solyc08g036580.1
Solyc05g012740.1 Solyc03g080000.1 Solyc11g008460.1 Solyc04g024670.1 Solyc12g095840.1 Solyc12g098950.1 Solyc00g102000.1 Solyc01g008680.2 Solyc12g057150.1 Solyc03g112920.1 Solyc12g095870.1 Solyc00g112820.1 Solyc03g083200.2 Solyc07g006580.2 Solyc03g094100.1 Solyc06g009370.2 Solyc02g083370.1 Solyc10g018100.1 Solyc02g062020.2 Solyc00g074830.1 Solyc00g049520.2 Solyc00g023590.2 Solyc08g008130.2 Solyc00g007140.1 Solyc02g086310.1
Solyc12g044350.1 Solyc10g039260.1 Solyc00g135060.1 Solyc10g083410.1 Solyc06g069380.2 Solyc03g007050.2 Solyc01g105440.1 Solyc10g005650.2 Solyc01g017660.1 Solyc01g065650.1 Solyc03g025900.2 Solyc11g051230.1 Solyc01g095710.2 Solyc00g042120.1 Solyc09g097790.1 Solyc06g084320.1 Solyc06g048720.1 Solyc08g066040.1 Solyc04g074260.1 Solyc02g092780.1 Solyc09g057710.2 Solyc06g063080.1 Solyc02g065740.2 Solyc07g049630.1 Solyc08g080900.2
Solyc00g014800.1 Solyc08g022220.1 Solyc04g071140.2 Solyc12g043100.1 Solyc01g107750.2 Solyc04g024810.1 Solyc05g015970.1 Solyc03g117910.2 Solyc01g048600.1 OFP19 Solyc11g006970.1 Solyc02g087610.1 Solyc07g007700.1 Solyc01g080900.2 Solyc01g020470.1 Solyc01g080610.2 Solyc01g098540.2 Solyc10g008380.2 Solyc11g030640.1 Solyc08g042140.2 Solyc07g063890.2 Solyc01g058200.2 Solyc02g085780.2 Solyc08g007300.1 Solyc06g042950.2
Solyc06g024290.1 Solyc01g086970.2 ODC Solyc07g018150.1 Solyc00g135040.1 Solyc12g099310.1 Solyc09g074980.2 Solyc01g014500.1 Solyc00g006250.1 Solyc02g061960.2 Solyc12g036640.1 Solyc10g076870.1 Solyc00g111370.1 Solyc02g082910.2 Solyc11g050940.1 Solyc07g026700.1 Solyc01g094510.1 Solyc04g076920.2 Solyc12g077520.1 Solyc03g097530.2 Solyc07g006100.2 Solyc02g091600.1 Solyc08g006940.2 Solyc09g092040.2 Solyc10g018560.1
Solyc00g113740.1 Solyc02g061610.1 Solyc06g074890.1 ABCA2 Solyc10g018280.1 NRC4c Solyc00g013170.1 ETR2 Solyc03g120350.2 sbt4d Solyc10g081460.1 Solyc08g013790.1 Solyc12g098190.1 Solyc01g113450.1 Solyc03g083660.1 Solyc11g012700.1 Solyc00g028540.1 Solyc04g009720.1 Solyc04g051670.2 Solyc02g094640.2 Solyc09g059730.1 Solyc05g016350.1 Solyc01g057060.1 Solyc10g085600.1 Solyc00g113730.1
Solyc04g076620.2 Solyc04g071130.1 Solyc03g063580.1 Solyc10g080490.1 Solyc11g027920.1 Solyc02g083290.2 Solyc07g065960.1 Solyc03g112410.1 Solyc05g013500.2 Solyc10g080070.1 Solyc00g031050.1 Solyc05g049890.1 Solyc00g134830.1 Solyc06g009520.2 Solyc07g039560.1 Solyc12g009820.1 Solyc07g005090.2 Solyc10g005230.2 Solyc01g096740.2 Solyc08g006670.2 Solyc12g049630.1 Solyc10g044990.1 Solyc07g064800.2 Solyc03g071560.2 Solyc01g110990.2
Solyc09g091620.1 Solyc08g008020.1 GR1 Solyc12g077610.1 Solyc00g257110.2 Solyc02g068960.1 Solyc10g047360.1 Solyc06g008310.2 Solyc08g080880.1 Solyc11g066100.1 Solyc07g017260.2 Solyc12g082710.1 Solyc05g050590.2 Solyc02g080130.2 Solyc11g065960.1 Solyc07g063470.1 Solyc08g082000.2 Solyc06g007290.1 Solyc08g044530.1 Solyc03g119520.2 Solyc07g056530.2 Solyc10g080660.1 Solyc05g050490.2 Solyc06g052110.1 Solyc05g047510.1
Solyc00g013770.1 Solyc10g007130.2 Solyc07g063990.1 Solyc09g042740.2 Solyc09g060180.1 Solyc11g027700.1 Solyc05g051760.2 Solyc04g024800.1 Solyc09g075770.1 Solyc09g009760.1 Solyc06g007470.2 Solyc09g009720.1 Solyc07g052860.1 Solyc01g016850.1 Solyc05g015440.1 Solyc04g050520.2 Solyc03g118420.2 Solyc01g017590.1 Solyc09g074620.2 Solyc06g008520.2 Solyc01g007220.2 Solyc02g082300.2 Solyc12g036760.1 Solyc08g043150.1 Solyc10g079640.1
Solyc01g104490.2 Solyc03g019680.2 Solyc06g062750.2 Solyc11g005380.1 Solyc03g113920.2 Solyc06g075390.2 Solyc01g048610.1 Solyc09g055770.1 Solyc01g104600.2 Solyc07g017850.1 Solyc00g019620.1 Solyc06g036490.1 Solyc00g088200.1 Solyc03g005190.2 Solyc00g013330.1 Solyc00g286030.1 Solyc00g031730.1 Solyc12g038370.1 Solyc00g180840.1 Solyc00g031710.1 Solyc02g021530.1 Solyc11g027790.1 Solyc11g027640.1 Solyc09g075220.1 Solyc03g119800.1
Solyc07g032500.1 Solyc09g089740.2 Solyc00g110060.1 PYL9 Solyc07g006790.2 Solyc04g052920.1 Solyc04g024770.1 Solyc09g057600.1 Solyc06g060450.2 Solyc08g061180.1 Solyc01g089980.2 Solyc08g013710.2 Solyc03g032000.2 Solyc00g027990.1 Solyc11g030420.1 Solyc03g093590.1 Solyc06g068840.2 SlSINA1 Solyc00g025400.2 Solyc02g077940.1 Solyc03g078430.1 Solyc00g185850.1 Solyc10g050520.1 Solyc10g018290.1 Solyc05g005800.2
Solyc10g084700.1 Solyc02g077930.1 Solyc07g015800.1 Solyc02g071850.1 Solyc04g009870.1 Solyc06g069860.2 Solyc06g005540.1 Solyc00g092880.1 OFP6 Solyc10g047120.1 Solyc11g068570.1 Solyc10g049570.1 Solyc08g041920.1 Solyc06g048390.1 Solyc06g050180.1 Solyc00g090630.1 Solyc02g093830.2 Solyc08g077640.1 Solyc04g025950.1 Solyc04g015140.1 Solyc12g009090.1 Solyc07g052710.1 Solyc11g030580.1 Solyc12g007280.1 Solyc02g067240.1
Solyc06g035750.1 Solyc09g007540.2 Solyc06g068000.1 Solyc03g034030.2 Solyc12g062200.1 Solyc03g121710.2 Solyc01g079380.1 Solyc10g018090.1 Solyc12g019500.1 Solyc02g064610.2 Solyc01g097750.1 Solyc02g055430.1 Solyc05g018060.1 Solyc00g090130.1 NAM1 Solyc00g013320.1 CYP1 Solyc00g008070.1 Solyc02g021170.1 Solyc06g042970.1 Solyc03g058340.2 Solyc10g007390.2 Solyc03g044080.2 Solyc09g060120.1 Solyc09g091190.2
Solyc03g117120.2 Solyc10g045340.1 Solyc10g050220.1 Solyc01g105670.2 Solyc06g071530.2 Solyc04g017590.1 Solyc01g089930.1 Solyc06g036620.1 Solyc11g008670.1 Solyc09g098340.2 Solyc08g067690.1 Solyc09g055410.1 Solyc05g007120.2 Solyc06g048920.2 Solyc02g064890.1 Solyc03g119460.2 Solyc00g127540.1 Solyc01g008090.2 Solyc05g025620.1 lanceolate Solyc01g056900.1 Solyc12g011380.1 Solyc08g066550.2 Solyc02g033050.1 Solyc07g056440.2
Solyc06g075970.2 Solyc02g030080.2 Solyc05g018580.1 Solyc07g062050.2 Solyc06g034080.2 Solyc08g048110.1 Solyc11g027710.1 Solyc00g071580.1 Solyc05g055880.2 Solyc04g056580.2 Solyc03g112340.1 Solyc04g054460.2 Solyc04g045520.2 Solyc06g005000.2 Solyc05g032760.2 Solyc12g038400.1 Solyc02g090560.2 Solyc12g096430.1 Solyc01g099970.2 Solyc11g045430.1 Solyc03g082340.1 Solyc09g030430.1 Solyc08g042090.1 Solyc05g041730.1 Solyc02g080560.1
Solyc00g099460.1 Solyc03g065060.1 Solyc05g050370.1 Solyc11g071910.1 Solyc08g062410.1 Solyc07g054630.2 Solyc00g031500.1 Solyc06g005350.2 Solyc02g064810.1 Solyc08g078630.2 Solyc07g054350.1 Solyc05g018730.2 Solyc07g026600.1 Solyc01g088720.2 Solyc01g057730.1 Solyc06g011490.2 Solyc04g078060.1 Solyc12g035710.1 Solyc06g083940.1 Solyc06g030560.1 Solyc07g053660.2 MKS2b Solyc10g044950.1 Solyc11g072400.1 Solyc11g070180.1
Solyc07g039300.1 Solyc07g049620.1 ERF-F7 Solyc01g106670.1 Solyc04g050380.1 Solyc05g013050.2 Rmc Solyc11g050700.1 Solyc05g013780.2 Solyc01g013790.1 Solyc12g038060.1 Solyc11g008760.1 Solyc02g080950.1 Solyc07g064300.2 Solyc12g035170.1 Solyc04g072520.1 Solyc12g094540.1 Solyc09g007950.1 Solyc06g073960.2 Solyc11g039920.1 ABCG4 Solyc01g105220.2 Solyc02g086190.1 Solyc07g018080.1 Solyc01g066630.1
Solyc08g048030.1 Solyc05g055800.2 Solyc01g007190.2 Solyc00g013160.1 Solyc05g013020.1 Solyc12g077510.1 Solyc02g026080.1 Solyc07g061920.2 Solyc01g005480.2 Solyc00g030210.1 Solyc02g022810.1 Solyc06g074840.2 Solyc08g023250.1 Solyc11g045120.1 Solyc02g082510.1 Solyc03g117770.2 Solyc02g094690.1 Solyc03g098390.1 Solyc02g082610.1 GAME17 Solyc06g035670.1 Solyc03g115130.2 Solyc00g082550.1 Solyc05g025580.1 Solyc02g092390.2
Solyc05g052090.1 Solyc03g078250.1 Solyc00g031030.1 Solyc12g088830.1 Solyc04g009470.2 Solyc10g055270.1 Solyc10g006380.1 Solyc02g094820.1 Solyc01g056890.1 Solyc09g064870.2 Solyc01g079490.2 Solyc00g005480.1 Solyc02g084590.2 Solyc01g081000.2 Solyc10g018410.1 Solyc03g043620.1 Solyc00g129680.1 Solyc08g077610.1 Solyc03g093660.1 Solyc03g058700.1 Solyc11g073260.1 Solyc05g009860.1 Solyc08g061990.1 Solyc00g010110.1 Solyc01g087500.2
Solyc12g057130.1 Solyc04g026290.1 Solyc04g050430.1 Solyc07g019660.1 Solyc09g011450.2 Solyc02g063350.1 Solyc02g060560.1 Solyc10g007170.1 Solyc05g051340.1 Solyc01g086860.2 Solyc11g066280.1 Solyc11g056240.1 Solyc01g067800.2 Solyc04g072140.2 Solyc00g010210.1 Solyc12g005260.1 Solyc09g018330.1 NHX1 IMPCHase Solyc06g043110.1 Solyc00g042140.1 Solyc08g061830.1 Solyc11g072640.1 Solyc04g050330.1 Solyc02g049080.1
Solyc08g067710.1 Solyc04g050760.2 Solyc10g085250.1 Solyc12g008440.1 Solyc09g090920.2 Solyc12g014570.1 Solyc06g019180.1 Solyc08g047920.1 Solyc11g071640.1 Solyc02g085860.2 Solyc08g013990.2 Solyc11g028190.1 Solyc10g039410.1 Solyc02g068980.1 Solyc12g036850.1 Solyc12g006890.1 TRM17/20a Solyc12g044590.1 Solyc12g088800.1 Solyc02g069170.1 Solyc06g069250.1 Solyc07g045560.1 Solyc07g045070.2 Solyc00g010540.1 Solyc03g117880.1
Solyc02g094190.2 Solyc06g050330.1 Solyc06g060880.2 Solyc00g007320.1 Solyc01g100450.1 Solyc08g081040.2 Solyc01g086770.1 Solyc09g075230.1 Solyc11g071210.1 Solyc06g076810.1 Solyc09g082870.1 Solyc10g084620.1 Solyc06g050360.2 Solyc05g055920.2 Solyc02g014630.1 Solyc02g092220.1 Solyc11g027770.1 Solyc09g092230.2 Solyc01g006710.2 Solyc03g122100.1 Solyc08g068540.2 Solyc03g043850.2 Solyc09g015710.1 Solyc11g051160.1 Solyc02g087260.1
Solyc01g017850.1 Solyc10g005690.2 Solyc08g065730.1 Solyc12g039070.1 Solyc08g016430.1 Solyc08g008570.1 Solyc02g094810.1 Solyc06g005790.2 Solyc01g079730.1 Solyc12g005900.1 Solyc05g008320.1 Solyc09g075290.2 Solyc05g005730.2 Solyc10g051090.1 Solyc08g077750.2 Solyc06g074160.1 Solyc06g043350.1 Solyc03g013420.1 Solyc06g009420.2 Solyc00g121230.1 Solyc07g008880.2 Solyc00g254110.1 Solyc07g032400.1 Solyc01g110230.1 Solyc02g005270.1
Solyc02g062160.1 Solyc11g066490.1 Solyc03g033990.1 Solyc12g049220.1 Solyc03g058820.1 Solyc07g061770.2 Solyc11g005970.1 Solyc11g005930.1 Solyc05g014620.1 Solyc06g035840.1 Solyc07g032040.1 Solyc04g028540.1 Solyc00g104330.1 Solyc07g054560.1 Solyc08g074410.2 Solyc03g112120.1 Solyc07g051890.1 Solyc10g007380.1 Solyc01g059850.2 Solyc11g008370.1 Solyc02g050270.1 Solyc04g081350.2 Solyc03g120070.2 Solyc03g044250.1 Solyc07g006630.2
Solyc09g018470.1 Solyc04g049700.1 Solyc02g088990.1 Solyc09g064970.1 Solyc02g081440.2 Solyc09g064280.2 Solyc12g005390.1 Solyc08g021900.1 Solyc11g066620.1 Solyc03g096760.1 Solyc00g012670.1 Solyc11g009000.1 Solyc01g060030.2 Solyc09g009770.2 Solyc04g040050.1 Solyc05g021120.1 Solyc07g064260.2 Solyc04g050780.1 Solyc12g019480.1 Solyc02g065700.2 Ty-6 Solyc07g065500.1 Solyc03g006470.2 Solyc01g081460.2 Solyc12g088020.1
Solyc11g008940.1 PT3 Solyc06g062880.1 Solyc00g185750.1 Solyc06g008710.1 Solyc08g066160.2 Solyc07g008860.2 Solyc00g049920.1 Solyc12g010910.1 Solyc02g021110.1 Solyc12g014260.1 Solyc03g094170.1 Solyc08g082150.1 Solyc08g080850.2 Solyc08g082330.2 Solyc02g037520.1 Solyc11g072620.1 Solyc00g006090.1 Solyc06g065200.2 Solyc08g062100.1 Solyc04g026300.1 Solyc12g062660.1 Solyc01g104610.1 Solyc03g119420.2 Solyc12g006110.1
Solyc02g081640.2 LEA14 Solyc10g050350.1 Solyc11g065440.1 Solyc00g110070.1 Solyc12g095790.1 Solyc01g010540.2 Solyc00g028560.1 Solyc12g077540.1 Solyc12g015760.1 Solyc00g028520.1 Solyc04g008980.2 Solyc05g050400.2 Solyc09g055520.1 Solyc05g024180.2 Solyc03g070420.1 Solyc03g112690.1 Solyc04g007830.2 Solyc10g081480.1 Solyc00g031720.1 Solyc05g047430.1 Solyc09g055390.1 Solyc01g056740.1 Solyc01g058300.1 Solyc10g074880.1
DNAJ Solyc06g065600.1 Solyc06g060440.1 Solyc00g033880.1 Solyc12g011190.1 Solyc00g090640.1 Solyc10g045600.1 Solyc04g081480.1 Solyc09g055970.1 Solyc04g080710.2 Solyc01g086790.1 Solyc10g036750.1 Solyc11g069390.1 Solyc11g042520.1 Solyc02g067520.2 Solyc06g052130.1 Solyc05g054810.2 Solyc08g068620.1 Solyc00g050020.1 Solyc12g009270.1 Solyc09g014200.1 MET1 Solyc09g018320.1 Solyc04g076300.2 Solyc10g055610.1
Solyc08g065280.1 Solyc04g019310.1 Solyc11g008070.1 Solyc07g007210.2 Solyc12g043020.1 Solyc00g109850.1 Solyc06g060380.2 Solyc12g044850.1 Solyc05g053950.2 Solyc10g076770.1 Solyc05g015900.2 Solyc11g066400.1 Solyc01g100790.1 Solyc11g056610.1 Solyc11g065840.1 Solyc09g014360.1 Solyc11g013400.1 Solyc05g042180.1 Solyc10g055700.1 Solyc04g080640.1 Solyc01g011230.2 Solyc06g054150.1 Solyc02g076850.1 Solyc10g008800.2 Solyc10g036760.1
Solyc05g017800.1 Solyc09g061520.1 ERF36 Solyc10g055690.1 Solyc04g014370.2 Solyc00g010530.1 Solyc10g036610.1 Solyc08g077040.2 Solyc08g065210.1 Solyc07g009120.1 Solyc11g065160.1 Solyc01g014600.1 Solyc02g068970.1 Solyc01g006910.2 Solyc05g044550.1 Solyc10g074430.1 Solyc04g074250.1 Solyc10g086080.1 Solyc04g014780.1 Solyc01g104520.1 Solyc07g051830.1 Solyc06g007820.1 Solyc11g022600.1 Solyc00g026900.1 Solyc01g090220.2
Solyc01g056910.1 Solyc10g078620.1 Solyc04g081140.1 Solyc03g051790.2 Solyc03g117570.2 Solyc06g050830.1 Solyc08g079000.2 Solyc10g050920.1 Solyc00g008570.2 Solyc02g082340.2 Solyc05g018120.1 Solyc01g016910.1 Solyc08g028730.1 Solyc06g065270.2 Solyc06g061130.2 Solyc07g043530.1 Solyc05g013190.2 Solyc04g072010.2 Solyc06g068320.2 Solyc02g078760.1 Solyc03g112490.1 Solyc08g061390.1 Solyc06g074400.2 Solyc00g029070.1 Solyc12g098930.1
Solyc04g074150.1 Solyc03g116430.1 Solyc09g083340.1 Solyc04g047770.2 Solyc09g074070.1 Solyc00g126430.1 Solyc09g005160.1 Solyc10g083180.1 Solyc07g043160.1 Solyc00g005150.1 Solyc00g028120.1 Solyc03g013250.2 Solyc00g010420.1 Solyc06g082160.2 Solyc06g066100.2 Solyc08g078270.2 Solyc10g024470.1 Solyc00g120120.1 Solyc06g074810.2 Solyc10g080320.1 Solyc01g006200.2 Solyc09g075960.1 Solyc02g070710.1 Solyc01g057030.1 Solyc12g042440.1
Solyc02g021790.1 ER49 Solyc12g016190.1 Solyc09g098350.2 Solyc03g094080.2 Solyc05g007580.1 Solyc11g051190.1 Solyc04g009500.2 Solyc08g061460.1 Solyc11g020120.1 Solyc08g082410.2 Solyc06g033800.1 Solyc02g032210.1 Solyc08g067540.1 Solyc09g014510.2 Solyc10g085440.1 Solyc11g027780.1 Solyc08g036420.1 Solyc06g036430.2 Solyc06g024250.1 Solyc06g060810.2 Solyc04g079320.2 Solyc11g005250.1 Solyc04g008450.2 Solyc04g079110.1
Solyc08g065290.1 Solyc01g111500.2 Solyc03g119430.2 Solyc07g063680.2 Solyc06g052090.1 Solyc03g114850.2 Solyc06g073510.2 Solyc07g017790.1 Solyc05g015330.1 Solyc01g065710.2 Solyc03g104790.1 Solyc06g071180.2 Solyc09g056250.1 Solyc12g010240.1 Solyc00g006470.1 Solyc05g026390.1 Solyc12g056950.1 Solyc08g008240.2 Solyc06g030470.2 Solyc11g006820.1 Solyc05g021430.1 Solyc02g089800.2 Solyc12g035610.1 Solyc02g061670.1 Solyc11g045410.1
Solyc04g076750.1 Solyc09g055320.1 Solyc07g009370.1 Solyc07g055880.1 Solyc10g012000.1 Solyc11g018500.1 Solyc00g025300.1 Solyc08g066530.2 Solyc01g066400.1 Solyc04g045400.1 Solyc00g065630.1 Solyc11g012400.1 Solyc06g051340.1 Solyc01g059810.1 Solyc11g069400.1 Solyc02g094100.2 Solyc03g063980.1 Solyc09g056210.1 Solyc00g121730.1 Solyc06g034380.1 Solyc03g077940.1 Solyc12g021300.1 Solyc05g032740.1 Solyc06g036650.1 Solyc01g105860.2
Solyc03g112910.2 Solyc06g035960.2 Solyc02g084480.1 Solyc10g079840.1 Solyc08g077570.1 Solyc02g094430.2 Solyc12g049540.1 Solyc04g005890.1 Solyc10g007050.2 SNF4 Solyc12g055830.1 Solyc06g059770.1 Solyc09g057750.1 Q`b Solyc02g078710.1 Solyc08g074660.1 Solyc01g020330.2 Solyc12g009390.1 Solyc02g094700.1 Solyc12g088630.1 Solyc11g030500.1 Solyc08g061150.1 Solyc11g013410.1 Solyc03g116970.1 Solyc08g062560.2
Solyc03g097620.1 Solyc08g008190.2 Solyc02g094380.1 Solyc03g032010.2 Solyc03g062710.2 Solyc00g007580.1 Solyc03g077900.1 Solyc00g186050.1 Solyc11g020250.1 Solyc04g009580.2 Solyc06g011590.1 Solyc07g041250.1 Solyc05g021350.1 Solyc01g110200.1 Solyc01g110010.2 Solyc12g094710.1 Solyc12g015930.1 Solyc04g045480.2 Solyc01g058500.2 Solyc01g068640.2 Solyc01g093990.2 Solyc04g076120.2 Solyc12g009010.1 Solyc07g066380.2 Solyc11g042510.1
Solyc10g061970.1 Solyc07g015770.1 Solyc07g055570.1 Solyc01g008760.2 Solyc04g051720.2 Solyc01g105520.2 Solyc06g074180.1 Solyc02g085820.2 Solyc10g051080.1 Solyc04g009770.2 Solyc01g079230.2 Solyc02g081130.1 Solyc03g078260.2 Solyc09g018000.1 Solyc03g120420.2 Solyc03g117160.2 ArcA1 Solyc10g078470.1 RAV2 Solyc06g076710.1 Solyc00g055980.1 Solyc05g050930.1 Solyc02g068940.1 Solyc01g095170.2 Solyc03g118540.2
Solyc06g066660.2 Solyc05g010570.2 Solyc07g054020.1 Solyc09g097850.1 Solyc05g008300.1 Solyc07g021390.1 Solyc01g095360.2 Solyc11g028250.1 Solyc11g008200.1 Solyc08g075730.2 Solyc08g062980.1 Solyc09g011350.1 Solyc05g017810.1 Solyc04g007420.2 Solyc00g017230.1 Solyc05g012530.1 Solyc09g008300.2 Solyc00g055960.1 Solyc03g083640.1 Solyc02g071760.2 MAF1 Solyc05g025760.1 Solyc00g026870.1 Solyc07g065130.2 Solyc04g017660.1
Solyc11g068580.1 Solyc00g099470.1 Solyc02g088540.2 Solyc00g130190.1 Solyc02g078060.1 Solyc03g119480.2 Solyc01g094210.2 Solyc04g050420.1 Solyc12g026420.1 Solyc09g061720.2 Solyc03g083560.1 Solyc06g016660.2 Solyc09g097960.2 Solyc01g017560.1 Solyc10g055320.1 Solyc11g018720.1 Solyc02g085930.2 Solyc06g030580.2 Solyc12g017410.1 Solyc01g049920.1 Solyc00g007230.1 Solyc05g023910.1 Solyc09g018660.1 Solyc05g050480.1 Solyc10g046880.1
Solyc09g011750.2 Solyc11g006220.1 Solyc12g070220.1 Solyc05g008930.2 Solyc10g050930.1 Solyc04g026100.1 SLJAZ3 Solyc02g061600.1 Solyc02g089690.2 Solyc00g124850.1 Solyc01g095790.2 MLO Solyc08g014110.1 Solyc11g042630.1 Solyc00g020960.1 Solyc10g045360.1 Solyc06g005510.2 Solyc01g006280.2 Solyc11g010440.1 Solyc09g047850.1 Solyc11g019920.1 Solyc09g059440.1 Solyc10g006520.2 Solyc00g123240.1 Solyc12g009590.1
Solyc11g065480.1 Solyc05g048850.2 Solyc11g030490.1 Solyc04g025310.1 Solyc12g062320.1 Solyc12g010540.1 Solyc02g005190.1 CycA3 Solyc06g008960.2 Solyc03g043880.2 Solyc11g044520.1 Solyc07g042780.1 Solyc04g010190.1 Solyc11g027830.1 Solyc12g062500.1 Solyc11g056650.1 Solyc02g085850.1 Solyc04g014850.2 Solyc00g125260.1 Solyc04g008070.1 Solyc06g043340.1 Solyc08g082550.1 Solyc01g010450.1 Solyc12g011180.1 Solyc06g005230.1
Solyc10g008480.2 Solyc04g009880.1 Solyc11g039510.1 Solyc11g050800.1 Solyc00g009790.1 Solyc11g006860.1 Solyc10g045090.1 Solyc05g017910.1 Solyc02g080990.1 Solyc04g078160.2 Solyc08g005300.1 Solyc06g062680.1 exp18 Solyc02g081720.2 Solyc04g007510.2 Solyc04g056480.1 Solyc10g006330.2 Solyc10g078640.1 Solyc05g021460.1 Solyc12g011210.1 AGO5 Solyc05g042140.1 Solyc08g067530.1 Solyc09g030440.1 Solyc04g072450.2
Solyc06g052140.1 Solyc06g074370.1 Solyc08g062540.1 Solyc07g026820.1 Solyc12g094580.1 Solyc00g092890.1 Solyc04g076660.2 Solyc04g050580.1 Solyc06g084250.2 Solyc09g060210.1 Solyc11g028180.1 Solyc04g079860.1 Solyc06g072890.1 Solyc05g054690.2 Solyc09g061420.2 Solyc05g025690.1 Solyc05g050730.1 Solyc01g066170.1 Solyc07g005080.1 Solyc08g014600.2 Solyc11g012290.1 Solyc08g022200.1 Solyc01g068050.2 Solyc04g009570.2 Solyc02g082330.1
Solyc02g062290.2 Solyc10g080060.1 Solyc00g073910.1 Solyc05g054670.2 Solyc08g005340.1 Solyc01g108090.1 Solyc06g072310.2 Solyc03g065220.1 Solyc12g015730.1 Solyc05g006630.2 Solyc01g090850.2 Solyc07g040940.2 Solyc10g050670.1 Solyc01g010610.1 Solyc07g065270.1 Solyc01g008260.2 Solyc01g016390.2 Solyc01g108920.2 Solyc11g065620.1 Solyc08g047970.1 Solyc05g023620.1 Solyc04g064860.1 Solyc02g092670.1 Solyc03g046350.2 Solyc11g027690.1
Solyc04g012100.1 Solyc11g020560.1 ARF12 Solyc12g094690.1 Solyc08g075780.2 Solyc04g016020.1 Solyc07g052870.1 Solyc03g044560.1 Solyc00g028090.1 Solyc08g074380.1 Solyc09g042440.1 Solyc04g015910.1 Solyc04g080880.2 Solyc12g006270.1 Solyc01g098450.2 Solyc03g059010.2 Solyc00g027970.1 Solyc04g009460.1 Solyc06g082390.2 Solyc02g093260.1 Solyc04g017990.1 Solyc01g107330.2 Solyc08g074330.1 Solyc00g055940.1 Solyc01g016970.1
Solyc03g121850.2 Solyc02g064590.1 Solyc01g098870.2 Solyc08g047990.1 Solyc10g085290.1 Solyc09g083310.1 Solyc08g062110.1 Solyc00g012700.1 Solyc11g069600.1 Solyc09g059790.1 Solyc02g069120.2 Solyc11g068890.1 Solyc04g071440.2 Solyc08g076810.2 Solyc04g080000.1 Solyc01g044290.1 Solyc06g065160.1 Solyc01g087600.2 Solyc03g071500.1 Solyc01g009120.2 Solyc10g050370.1 Solyc12g055730.1 Solyc02g055390.1 Solyc03g058180.1 Solyc00g034000.1
Solyc01g008340.2 Solyc06g048450.2 Solyc03g111220.1 Solyc12g098830.1 Solyc01g103290.2 Solyc00g036760.1 Solyc03g095180.2 Solyc06g034370.1 Solyc07g063790.1 Solyc07g041720.1 Solyc07g025300.1 Solyc07g007230.2 Solyc00g009800.1 Solyc00g031060.1 Solyc09g011240.2 Solyc07g044790.2 G Solyc11g006090.1 Solyc02g032240.1 Solyc02g063060.2 Solyc04g008300.1 Solyc05g006640.2 Solyc00g028550.1 Solyc04g052930.1 Solyc10g080020.1
Solyc02g070650.2 Solyc09g059460.2 Solyc00g041190.1 Solyc00g005130.1 Solyc00g120930.1 Solyc01g008170.2 Solyc02g088860.1 Solyc05g012360.2 Solyc11g066510.1 Solyc11g070130.1 Solyc04g047880.1 PLC7 FESOD Solyc07g021050.1 Solyc07g065290.2 Solyc07g042770.1 Solyc01g006700.2 Solyc04g045490.1 Solyc04g015870.1 Solyc12g007180.1 Solyc06g073130.2 Solyc08g015750.1 Solyc11g042480.1 Solyc10g036600.1 Solyc00g133710.1
Solyc04g049650.1 Solyc09g074340.2 Solyc09g014410.2 Solyc05g018330.1 Solyc06g043360.1 Solyc05g016100.1 Solyc09g064420.2 Solyc09g010870.2 Solyc00g014970.1 Solyc04g054470.2 Solyc08g068260.1 Solyc08g044280.1 Solyc02g021750.1 Solyc05g014160.2 Solyc05g015630.2 Solyc06g007610.2 Solyc00g126440.1 Solyc09g075670.1 Solyc08g048320.1 Solyc05g026200.1 Solyc02g072550.1 Solyc00g079050.1 Solyc01g105380.1 Solyc07g032320.1 Solyc09g055910.2
Solyc03g095200.1 Solyc07g017400.2 Solyc08g028660.1 Solyc09g009160.1 Solyc00g019630.1 Solyc10g005970.1 Solyc08g036540.1 Solyc07g049200.2 Solyc00g029060.1 Solyc02g094660.1 Solyc09g063030.2 Solyc09g018370.2 Solyc05g056520.2 Solyc12g088010.1 Solyc02g063320.2 Solyc02g068570.1 Solyc06g060780.2 Solyc07g007130.1 Solyc03g044870.1 Solyc00g286020.1 Solyc05g043300.1 Solyc03g113590.2 Solyc00g153980.1 Solyc02g092680.1 Solyc03g113830.1
Solyc08g015800.1 Solyc09g011250.2 Solyc01g097200.1 Solyc10g075080.1 Solyc07g062200.1 Solyc12g009380.1 Solyc06g007940.1 Solyc02g050150.1 Solyc08g082350.2 Solyc05g039950.1 Solyc01g112090.2 Solyc01g098750.2 TCP3 Solyc12g009460.1 Solyc00g114550.1 Solyc05g050440.2 Solyc02g082020.2 Solyc00g071180.2 Solyc11g005210.1 Solyc05g051000.2 Solyc08g036570.1 Solyc09g008800.2 Solyc03g083940.1 Solyc01g007120.2 Solyc01g087910.2
CTR4 Solyc02g021440.2 Solyc09g074100.2 Solyc06g066300.1 Solyc02g014710.1 Solyc02g087600.2 Solyc05g012940.2 Solyc00g123030.1 Solyc02g069270.2 Solyc09g091070.1 Solyc03g098370.1 Solyc02g092010.2 Solyc04g024960.1 Solyc01g110460.2 Solyc03g111460.1 Solyc03g065310.1 Solyc11g042620.1 Solyc01g068040.1 Solyc09g083300.1 Solyc03g120180.1 Solyc00g015610.1 Solyc08g065530.1 Solyc03g005920.2 Solyc03g044550.1 Solyc03g044620.2
Solyc06g073910.2 Solyc08g065960.1 Solyc01g068370.2 Solyc12g005850.1 Solyc04g026380.2 Solyc08g078310.2 Solyc05g016020.1 Solyc08g078150.1 Solyc05g013200.1 Solyc06g048620.2 Solyc09g007500.2 Solyc07g032370.1 Solyc10g078240.1 Solyc00g029290.1 Solyc07g065830.1 Solyc01g066910.2 LAX3 Solyc00g015600.1 Solyc11g068670.1 Solyc06g072040.1 sumo Solyc05g008190.2 Solyc09g089980.1 Solyc09g014520.2 CURL3
Solyc09g015120.2 Solyc02g092870.1 Solyc00g021530.1 Solyc04g081890.1 Solyc05g013990.2 Solyc04g009480.1 Solyc05g023770.2 Solyc08g029390.1 Solyc07g063920.2 Solyc03g121000.2 Solyc12g077380.1 Solyc09g083090.2 Solyc02g061660.1 Solyc03g006340.2 Solyc09g055510.1 Solyc04g050410.1 Solyc12g096700.1 Solyc11g068680.1 Solyc07g022780.2 Solyc04g077530.1 Solyc01g065680.2 Solyc05g014610.1 Solyc11g073220.1 Solyc00g134820.1 Solyc07g043450.1
Solyc11g071270.1 Solyc05g021180.1 Solyc04g050340.1 Solyc02g049100.1 Solyc02g085550.1 Solyc11g027750.1 Solyc00g071590.1 Solyc09g005920.2 Solyc08g081600.1 RPB2-2 Solyc12g006300.1 Solyc01g108910.2 Solyc07g053150.2 Solyc01g067830.2 Solyc01g056640.1 Solyc09g092360.2 Solyc07g063290.2 Solyc02g022840.1 Solyc03g095720.2 Solyc11g013000.1 Solyc08g044520.1 Solyc04g082470.1 Solyc05g032630.1 Solyc01g110210.1 Solyc12g010310.1
Solyc04g064570.2 Solyc08g013950.1 Solyc03g117270.1 Solyc00g035010.1 Solyc07g005070.1 Solyc12g019730.1 Solyc10g012020.1 Solyc08g068740.1 Solyc00g041220.1 Solyc06g074530.1 Solyc08g008160.2 Solyc06g073980.2 Solyc07g052020.1 Solyc06g083570.2 SIZ1 Solyc10g054780.1 Solyc02g070460.2 Solyc09g089720.1 Solyc00g031360.1 Solyc10g085930.1 Solyc01g008310.2 Solyc01g095400.2 Solyc03g005250.2 Solyc08g041750.1 Solyc11g065180.1
Solyc02g072160.2 Solyc11g011980.1 Solyc12g006190.1 Solyc06g030440.1 Solyc07g065280.2 Solyc12g099650.1 Solyc06g036170.1 Solyc04g082980.1 ERF-A2 Solyc06g036710.1 Solyc03g059320.1 Solyc00g015720.1 Solyc07g018090.2 Solyc06g024260.1 Solyc07g017280.1 Solyc02g091900.2 FKBP15-2 Solyc03g071630.1 Solyc07g054010.1 Solyc07g065390.2 Solyc01g090330.1 CPS Solyc06g068410.2 Solyc12g008990.1 Solyc02g079650.2
Solyc03g058810.1 Solyc12g008970.1 Solyc08g067660.2 Solyc06g054670.1 C5-SD Solyc03g033250.1 Solyc00g007260.2 Solyc05g015990.1 Solyc03g117580.2 Solyc06g073890.2 Solyc03g034220.2 Solyc03g044900.2 Solyc10g074610.1 Solyc05g053580.1 Solyc07g032170.2 Solyc11g007310.1 Solyc04g014350.1 Solyc03g114660.1 Solyc04g009170.1 Solyc00g031490.1 Solyc05g006550.2 Solyc05g042070.2 Solyc10g078730.1 Solyc07g064690.1 Solyc01g018050.1
Solyc09g009330.1 Solyc00g007150.2 Solyc11g051080.1 Solyc06g005080.2 Solyc08g075070.2 Solyc05g017920.1 Solyc06g054140.2 Solyc05g052210.2 Solyc00g020950.1 Solyc01g016770.1
